Organism: Zea mays ver5

Inferred computationally, by protein orthology, from the curated rice pathway; names of forms and residue numbers follow that pathway's proteins.

Steps, following the curated links (steps without a link are placed after those that make their inputs):

Step 1: Tryptophan aminotransferase
Equation: 2OG + L-Trp → L-Glu + indole-3-pyruvate
Location: cytosol
Enzyme or catalyst: Tryptophan aminotransferase, L-tryptophan:2-oxoglutarate transaminase activity (EC 2.6.1.27)
Where:
  2OG = 2-oxoglutarate(2-)
  L-Trp = L-tryptophan zwitterion
  L-Glu = L-glutamate(1-)
  indole-3-pyruvate = 3-(indol-3-yl)pyruvic acid
  Tryptophan aminotransferase = any of Homologues of Tryptophan aminotransferase (LOC_OS05G07720.1), Homologues of Tryptophan aminotransferase (LOC_OS01G07500.1)
  Homologues of Tryptophan aminotransferase (LOC_OS05G07720.1) = any of Zm00001eb137310, Zm00001eb281900
  Homologues of Tryptophan aminotransferase (LOC_OS01G07500.1) = any of Zm00001eb336530, Zm00001eb123040
Leads to: step 2

Step 2: Indole-3-pyruvate decarboxylase
Equation: indole-3-pyruvate → CO2 + indole acetaldehyde
Location: cytosol
Enzyme or catalyst: Indole-3-pyruvic acid decarboxylase, indolepyruvate decarboxylase activity (EC 4.1.1.74)
Where:
  indole acetaldehyde = indol-3-ylacetaldehyde
  Indole-3-pyruvic acid decarboxylase = any of Zm00001eb331530, Zm00001eb336190, Zm00001eb013520, Zm00001eb351810
Leads to: step 9

Step 3: indole-3-pyruvate+O2+NADPH+H+->indole-3-acetate+CO2+NADP++H2O
Equation: indole-3-pyruvate + O2 + NADPH + H+ → IAA + CO2 + NADP+ + H2O
Location: cytosol
Where:
  IAA = indole-3-acetic acid

Step 4: L-tryptophan+NADPH+O2->indole-3-acetaldoxime+CO2+NADP++H2O
Equation: L-Trp + NADPH + H+ + O2 → indole-3-acetaldoxime + CO2 + NADP+ + H2O
Location: cytosol
Enzyme or catalyst: Homologues of Tryptophan monooxygenase (LOC_OS04G08828.1), tryptophan N-monooxygenase activity (EC 1.14.14.156)
Where:
  indole-3-acetaldoxime = indol-3-ylacetaldehyde oxime
  Homologues of Tryptophan monooxygenase (LOC_OS04G08828.1) = any of Zm00001eb058180, Zm00001eb219290, Zm00001eb219870
Leads to: step 5, step 9

Step 5: indole-3-acetaldoxime->indole-3-acetonitrile+H2O
Equation: indole-3-acetaldoxime → indole-3-acetonitrile + H2O
Location: cytosol
Enzyme or catalyst: Homologues of Indole-3-acetaldoxime dehydratase (LOC_OS01G12760.1), indoleacetaldoxime dehydratase activity (EC 4.8.1.3)
Where:
  Homologues of Indole-3-acetaldoxime dehydratase (LOC_OS01G12760.1) = any of Zm00001eb339130, Zm00001eb339170, Zm00001eb339150
Leads to: step 6

Step 6: indole-3-acetonitrile+H2O->ammonia+indole-3-acetate
Equation: indole-3-acetonitrile + H2O → NH3 + IAA
Location: cytosol
Enzyme or catalyst: Indole-3-acetonitrile nitrilase, nitrilase activity (EC 3.5.5.1)
Where:
  Indole-3-acetonitrile nitrilase = any of Zm00001eb248290, Zm00001eb185550

Step 7: Aromatic-L-amino-acid decarboxylase
Equation: L-Trp → CO2 + tryptamine
Location: cytosol
Enzyme or catalyst: Tryptophan decarboxylase, aromatic-L-amino-acid decarboxylase activity (EC 4.1.1.28)
Where:
  Tryptophan decarboxylase = any of Zm00001eb166090, Zm00001eb292480, Homologues of Tryptophan decarboxylase (LOC_OS01G56380.1), Zm00001eb048560, Homologues of Tryptophan decarboxylase (LOC_OS08G04540.1)
  Homologues of Tryptophan decarboxylase (LOC_OS01G56380.1) = any of Zm00001eb006440, Zm00001eb006420
  Homologues of Tryptophan decarboxylase (LOC_OS08G04540.1) = any of Zm00001eb173020, Zm00001eb416700
Leads to: step 8, step 10
Leads on, in another pathway, to: Strictosidine synthase; tryptamine+NAD(P)H+H++O2->serotonin+NAD(P)++H2

Step 8: tryptamine+H2O+O2->ammonia+indole acetaldehyde+H2O2
Equation: tryptamine + H2O + O2 → NH3 + indole acetaldehyde + H2O2
Location: cytosol
Enzyme or catalyst: Zm00001eb107350, primary methylamine oxidase activity (EC 1.4.3.21)
Leads to: step 9

Step 9: Indole-3-acetaldehyde oxidase
Equation: indole acetaldehyde + O2 + H2O → IAA + H2O2
Location: cytosol
Enzyme or catalyst: Indole-3-acetaldehyde oxidase, indole-3-acetaldehyde oxidase activity (EC 1.2.3.7)
Where:
  Indole-3-acetaldehyde oxidase = any of Zm00001eb305060, Homologues of Indole-3-acetaldehyde oxidase (LOC_OS10G04860.1)
  Homologues of Indole-3-acetaldehyde oxidase (LOC_OS10G04860.1) = any of Zm00001eb060260, Zm00001eb213190, Zm00001eb060220, Zm00001eb060250

Step 10: tryptamine+O2+NADPH->N-hydroxyl-tryptamine+H2O+NADP+
Equation: tryptamine + O2 + NADPH + H+ → N-hydroxyl-tryptamine + H2O + NADP+
Location: cytosol
Enzyme or catalyst: YUCCA like, oxidoreductase activity, acting on paired donors, with incorporation or reduction of molecular oxygen, NAD(P)H as one donor, and incorporation of one atom of oxygen (EC 1.14.13)
Where:
  YUCCA like = any of Zm00001eb158550, Zm00001eb362000

Participating genes (31): Zm00001eb006420, Zm00001eb006440, Zm00001eb013520, Zm00001eb048560, Zm00001eb058180, Zm00001eb060220, Zm00001eb060250, Zm00001eb060260, Zm00001eb107350, Zm00001eb123040, Zm00001eb137310, Zm00001eb158550, Zm00001eb166090, Zm00001eb173020, Zm00001eb185550, Zm00001eb213190, Zm00001eb219290, Zm00001eb219870, Zm00001eb248290, Zm00001eb281900, Zm00001eb292480, Zm00001eb305060, Zm00001eb331530, Zm00001eb336190, Zm00001eb336530, Zm00001eb339130, Zm00001eb339150, Zm00001eb339170, Zm00001eb351810, Zm00001eb362000, Zm00001eb416700

Name of the pathway: IAA biosynthesis I
Plant Reactome R-ZMY-1119486; GO: obsolete indoleacetic acid biosynthetic process via tryptophan (GO:0009848)

Part of: Hormone signaling, transport, and metabolism